# beta-Alanine metabolism - Treponema ruminis
KEGG pathway tri00410
Organism: Treponema ruminis (Prokaryotes > Bacteria > Spirochaetota > Treponema)
Genes are placed on KEGG's reference pathway by orthology. The organism may not use every step.
Class: Metabolism > Metabolism of other amino acids

Reactions:
* beta-Alanine => Pantothenate. ATP + (R)-Pantoate + beta-Alanine <=> AMP + Diphosphate + Pantothenate (R02473, EC 6.3.2.1). Catalysed by pantoate--beta-alanine ligase: panC (DYE50_02960).
* L-Aspartate => beta-Alanine. L-Aspartate <=> beta-Alanine + CO2 (R00489, EC 4.1.1.11). Catalysed by aspartate 1-decarboxylase: DYE50_02940.
